# Protein homeostasis > proteolysis > metallopeptidase activities > aminopeptidase activities > M1-class neutral/aromatic-hydroxyl amino acid aminopeptidase

Organism: Davidia involucrata
Source: MapMan bin assignment (PLAZA 5.0)

Genes assigned to this bin (6):
- Dinv12453
- Dinv11819
- Dinv38927
- Dinv37625
- Dinv41826
- Dinv37887

Identifier: 19.4.5.6.5
Parent bin: Protein homeostasis > proteolysis > metallopeptidase activities > aminopeptidase activities
